One subsystem of EMBL GEMs Loktanella koreensis DSM 17925, a genome-scale metabolic model of Loktanella koreensis DSM 17925: 11 reactions and 7 genes.
The model file names no subsystems; reactions are grouped by the subsystem or pathway that their identifiers have in BiGG, VMH, KEGG or MetaCyc, so a group may be only a fragment of its pathway.

1. Aldehyde dehydrogenase  propanal  NAD
   H2O + Nicotinamide adenine dinucleotide + Propanal -> 2 H+ + Nicotinamide adenine dinucleotide - reduced + Propionate (n-C3:0)  (cytosol)
   Genes: WP_089993619.1

2. Aldehyde dehydrogenase  aminoacetaldehyde  NAD
   H2O + Nicotinamide adenine dinucleotide + Aminoacetaldehyde -> Glycine + H+ + Nicotinamide adenine dinucleotide - reduced  (cytosol)
   Genes: WP_089993619.1

3. Aldehyde dehydrogenase  hexanal  NAD, EC 1.2.1.3, 1.2.1.36, 1.2.1.48
   H2O + Nicotinamide adenine dinucleotide + Hexanal -> 2 H+ + Hexanoate (n-C6:0) + Nicotinamide adenine dinucleotide - reduced  (cytosol)
   Genes: WP_089993619.1

4. FORAMD, EC 3.5.1.49
   H2O + Formamide -> Formate + Ammonium  (cytosol)
   Genes: WP_089991819.1 or WP_089992202.1

5. Galactarate dehydratase, EC 4.2.1.42
   D Galactarate -> H2O + 5 Dehydro 4 deoxy D glucarate  (cytosol)
   Genes: WP_089994184.1

6. 5 dehydro 4 deoxyglucarate aldolase, EC 4.1.2.20
   5 Dehydro 4 deoxy D glucarate -> Pyruvate + 2 Hydroxy 3 oxopropanoate  (cytosol)

7. 2 hydroxy 3 oxopropionate reductase  NAD, EC 1.1.1, 1.1.1.60
   (R)-Glycerate + Nicotinamide adenine dinucleotide <-> H+ + Nicotinamide adenine dinucleotide - reduced + 2 Hydroxy 3 oxopropanoate  (cytosol)
   Genes: WP_089996716.1

8. Inositol catabolic reactions  lumped
   ATP + 2-Inosose -> ADP + Dihydroxyacetone phosphate + 2 H+ + Malonate semialdehyde  (cytosol)

9. Methyl cis aconitase
   2-Methylcitrate <-> Methylisocitrate  (cytosol)

10. Maltodextrin glucosidase  dextrin
   2 H2O + Dextrin -> 2 D-Glucose  (cytosol)
   Genes: WP_089991479.1

11. Tartrate decarboxylase, EC 4.1.1.73
   H+ + L-tartrate -> CO2 + (R)-Glycerate  (cytosol)
   Genes: WP_089989146.1

Genes: WP_089993619.1, WP_089991819.1, WP_089992202.1, WP_089994184.1, WP_089996716.1, WP_089991479.1, WP_089989146.1

Subsystem: Carbohydrates and related molecules